L-threonine degradation via oxydo-reductase pathway in Oceanisphaera avium

Class: Amino-acid degradation. Proteins placed by automatic annotation (unreviewed entries).

Sub-pathway: glycine from L-threonine
Step 1 of 2: L-threonine 3-dehydrogenase (EC 1.1.1.103). Genes: tdh (CBP12_09355, A0A1Y0CZK6)
  L-threonine + NAD(+) = (2S)-2-amino-3-oxobutanoate + NADH + H(+) [RHEA:13161]
